# Glycerophospholipid metabolism - Aquipluma nitroreducens
KEGG pathway anf00564
Organism: Aquipluma nitroreducens (Prokaryotes > Bacteria > Bacteroidota > Aquipluma)
Projected from a reference pathway through KEGG orthologs, so not all of it need apply to this organism.
Class: Metabolism > Lipid metabolism

[Phosphatidylethanolamine (PE) biosynthesis, PA => PS => PE (module M00093, complete in this genome)]
1. Phosphatidate => CDP-diacylglycerol. CTP + Phosphatidate <=> Diphosphate + CDP-diacylglycerol (R01799, EC 2.7.7.41). Catalysed by phosphatidate cytidylyltransferase: AQPE_0728.
2. CDP-diacylglycerol => Phosphatidylserine. CDP-diacylglycerol + L-Serine <=> CMP + Phosphatidylserine (R01800, EC 2.7.8.8). Catalysed by CDP-diacylglycerol---serine O-phosphatidyltransferase: AQPE_0730.
3. Phosphatidylserine => Phosphatidylethanolamine. Phosphatidylserine <=> Phosphatidylethanolamine + CO2 (R02055, EC 4.1.1.65). Catalysed by phosphatidylserine decarboxylase: AQPE_0729.

[Further reactions]
  1,2-Diacyl-sn-glycerol => Phosphatidate. ATP + 1,2-Diacyl-sn-glycerol <=> ADP + Phosphatidate (R02240, EC 2.7.1.107). Catalysed by diacylglycerol kinase (ATP): AQPE_1017.
  sn-Glycero-3-phosphocholine => sn-Glycerol 3-phosphate + Choline. sn-Glycero-3-phosphocholine + H2O <=> Choline + sn-Glycerol 3-phosphate (R01030, EC 3.1.4.46). Catalysed by glycerophosphoryl diester phosphodiesterase: AQPE_1514.
  sn-Glycerol 3-phosphate <=> Glycerone phosphate. sn-Glycerol 3-phosphate + NAD+ <=> Glycerone phosphate + NADH + H+ (R00842, EC 1.1.1.94). Catalysed by glycerol-3-phosphate dehydrogenase (NAD(P)+): AQPE_3508.
  1-Acyl-sn-glycerol 3-phosphate => Phosphatidate. Phosphatidate + CoA <=> 1-Acyl-sn-glycerol 3-phosphate + Acyl-CoA (R02241, EC 2.3.1.51). Catalysed by 1-acyl-sn-glycerol-3-phosphate acyltransferase: AQPE_1623.
  sn-Glycerol 3-phosphate <=> Glycerone phosphate. sn-Glycerol 3-phosphate + NADP+ <=> Glycerone phosphate + NADPH + H+ (R00844, EC 1.1.1.94). Catalysed by glycerol-3-phosphate dehydrogenase (NAD(P)+): AQPE_3508.
  sn-Glycero-3-phosphoethanolamine => Ethanolamine + sn-Glycerol 3-phosphate. sn-Glycero-3-phosphoethanolamine + H2O <=> Ethanolamine + sn-Glycerol 3-phosphate (R01470, EC 3.1.4.46). Catalysed by glycerophosphoryl diester phosphodiesterase: AQPE_1514.
  Phosphatidylglycerol => Cardiolipin. 2 Phosphatidylglycerol <=> Cardiolipin + Glycerol (R07390, EC 2.7.8.-). Catalysed by cardiolipin synthase A/B: AQPE_1862.

[Modules complete in this genome]
  Phosphatidylethanolamine (PE) biosynthesis, PA => PS => PE (M00093)
